UMP biosynthesis via de novo pathway in Kangsaoukella pontilimi

Class: Pyrimidine metabolism. Proteins placed by automatic annotation (unreviewed entries).

Sub-pathway: (S)-dihydroorotate from bicarbonate
Step 1 of 3: carbamoyl-phosphate synthase (glutamine-hydrolyzing) (EC 6.3.5.5); glutaminase (EC 3.5.1.2). Genes: carA (GQ651_02500, A0A7C9IEM2)
  hydrogencarbonate + L-glutamine + 2 ATP + H2O = carbamoyl phosphate + L-glutamate + 2 ADP + phosphate + 2 H(+) [RHEA:18633]
  L-glutamine + H2O = L-glutamate + NH4(+) [RHEA:15889]
Step 1 of 3: carbamoyl-phosphate synthase (glutamine-hydrolyzing) (EC 6.3.5.5); carbamoyl-phosphate synthase (ammonia) (EC 6.3.4.16). Genes: carB (GQ651_12435, A0A7C9MKP7)
  hydrogencarbonate + L-glutamine + 2 ATP + H2O = carbamoyl phosphate + L-glutamate + 2 ADP + phosphate + 2 H(+) [RHEA:18633]
  hydrogencarbonate + NH4(+) + 2 ATP = carbamoyl phosphate + 2 ADP + phosphate + 2 H(+) [RHEA:18029]
Step 2 of 3: aspartate carbamoyltransferase (EC 2.1.3.2). Genes: pyrB (GQ651_15795, A0A7C9IHU2)
  carbamoyl phosphate + L-aspartate = N-carbamoyl-L-aspartate + phosphate + H(+) [RHEA:20013]
Step 3 of 3: dihydroorotase (EC 3.5.2.3). Genes: pyrC (GQ651_07635, A0A7C9MWL3)
  (S)-dihydroorotate + H2O = N-carbamoyl-L-aspartate + H(+) [RHEA:24296]

Sub-pathway: orotate from (S)-dihydroorotate (quinone route)
Step 1 of 1: dihydroorotate dehydrogenase (quinone) (EC 1.3.5.2). Genes: GQ651_17315 (A0A7C9IJ01)
  (S)-dihydroorotate + a quinone = orotate + a quinol [RHEA:30187]

Sub-pathway: UMP from orotate
Step 1 of 2: orotate phosphoribosyltransferase (EC 2.4.2.10). Genes: pyrE (GQ651_07640, A0A7C9MJF7)
  orotidine 5'-phosphate + diphosphate = orotate + 5-phospho-alpha-D-ribose 1-diphosphate [RHEA:10380]
Step 2 of 2: orotidine-5'-phosphate decarboxylase (EC 4.1.1.23). Genes: pyrF (GQ651_11135, A0A7C9MWI8)
  orotidine 5'-phosphate + H(+) = UMP + CO2 [RHEA:11596]
